MapMan bin: Amino acid metabolism > degradation > gamma-aminobutyrate (GABA) > gamma-aminobutyric acid pyruvate transaminase
Species: Prasinoderma coloniale
Database: MapMan bin assignment (PLAZA 5.0)
Identifier: 4.2.2.1
Parent bin: Amino acid metabolism > degradation > gamma-aminobutyrate (GABA)

Genes assigned to this bin (1):
- PRCOL_00000335
